Organism: Serratia oryzae. Proteins placed by automatic annotation (unreviewed entries).

Sub-pathway: indole and pyruvate from L-tryptophan
Step 1 of 1: tryptophanase (EC 4.1.99.1). Genes: tnaA (BMI79_09925, A0A1S8CLG7)
  L-tryptophan + H2O = indole + pyruvate + NH4(+) [RHEA:19553]

Pathway: L-tryptophan degradation via pyruvate pathway (amino-acid degradation) in Serratia oryzae.
